Path2Models BMID000000140759: Glycerophospholipid metabolism
Organism: Drosophila virilis
38 reactions and 54 genes.
The model assigns no subsystems; reactions are grouped by the KEGG pathway of their KEGG reaction, so a group may be only a fragment of its pathway. Arrows are two-way because the pipeline did not curate directions.

1. CDP-diacylglycerol:myo-inositol 3-phosphatidyltransferase, EC 2.7.8.11
   H(+) + CMP + a 1-phosphatidyl-1D-myo-inositol <-> myo-inositol + a CDP-diacylglycerol  (intracellular)
   Genes: Pis

2. CTP:phosphatidate cytidyltransferase, EC 2.7.7.41
   H(+) + diphosphate(3-) + a CDP-diacylglycerol <-> H(+) + a 1,2-diacylglycerol-3-phosphate + CTP(3-)  (intracellular)
   Genes: Cds

3. 1,2-diacyl-sn-glycerol 3-phosphate phosphohydrolase, EC 3.1.3.4, 3.1.3.81
   1,2-diacyl-sn-glycerol + phosphate <-> a 1,2-diacylglycerol-3-phosphate + H2O  (intracellular)
   Genes: LOC6622470 or LOC6622467 or LOC6622441 or LOC6622153 or laza or wun or wun2 or Lpin or LOC6632741 or Dvir_GJ10957 or Dvir_GJ15394 or Dgkepsilon or Dgk or LOC6630769

4. acyl-CoA:1-acyl-sn-glycerol-3-phosphate 2-O-acyltransferase, EC 2.3.1.51
   a 1,2-diacylglycerol-3-phosphate + CoA <-> 1-acyl-sn-glycerol 3-phosphate + acyl-CoA  (intracellular)
   Genes: LOC6623865

5. acyl-CoA:sn-glycerol-3-phosphate 1-O-acyltransferase, EC 2.3.1.15
   CoA + 1-acyl-sn-glycerol 3-phosphate <-> acyl-CoA + sn-glycerol 3-phosphate(2-)  (intracellular)
   Genes: mino or Gpat4

6. Acyl-CoA:glycerone-phosphate O-acyltransferase, EC 2.3.1.42
   CoA + 1-acylglycerone 3-phosphate <-> acyl-CoA + glycerone phosphate  (intracellular)
   Genes: Gnpat

7. Acyl-CoA:1-acyl-sn-glycero-3-phosphocholine O-acyltransferase, EC 2.3.1.23, 2.3.1.51
   a 1,2-diacyl-sn-glycero-3-phosphocholine + CoA <-> acyl-CoA + 1-acylglycerophosphocholine  (intracellular)
   Genes: nes or LPCAT

8. Phosphatidylcholine 2-acylhydrolase, EC 3.1.1.4
   H(+) + fatty acid anion + 1-acylglycerophosphocholine <-> H(+) + a 1,2-diacyl-sn-glycero-3-phosphocholine + H2O  (intracellular)
   Genes: iPLA2-VIA or GXIVsPLA2 or LOC6634870 or LOC6633565 or GIIIspla2 or LOC6626207 or sPLA2

9. R07377, EC 2.7.8.-
   3-sn-phosphatidyl-L-serine + choline <-> a 1,2-diacyl-sn-glycero-3-phosphocholine + L-serine  (intracellular)
   Genes: Pss

10. Phosphatidylcholine phosphatidohydrolase, EC 3.1.4.4
   H(+) + a 1,2-diacylglycerol-3-phosphate + choline <-> a 1,2-diacyl-sn-glycero-3-phosphocholine + H2O  (intracellular)
   Genes: Pld3 or Pld

11. L-1-phosphatidylethanolamine:L-serine phosphatidyltransferase, EC 2.7.8.29
   ethanolamine + 3-sn-phosphatidyl-L-serine <-> sn-glycero-3-phosphoethanolamine zwitterion + L-serine  (intracellular)
   Genes: Pisd

12. Phosphatidylethanolamine phosphatidohydrolase, EC 3.1.4.4
   H2O + sn-glycero-3-phosphoethanolamine zwitterion <-> a 1,2-diacylglycerol-3-phosphate + ethanolamine  (intracellular)
   Genes: Pld3 or Pld

13. ATP:1,2-diacylglycerol 3-phosphotransferase, EC 2.7.1.107
   H(+) + a 1,2-diacylglycerol-3-phosphate + ADP <-> ATP + 1,2-diacyl-sn-glycerol  (intracellular)
   Genes: LOC6632741 or Dvir_GJ10957 or Dvir_GJ15394 or Dgkepsilon or Dgk or LOC6630769 or LOC6622470 or LOC6622467 or LOC6622441 or LOC6622153 or laza or wun or wun2 or Lpin

14. CDPethanolamine:1,2-diacylglycerol ethanolaminephosphotransferase, EC 2.7.8.1
   H(+) + CMP + sn-glycero-3-phosphoethanolamine zwitterion <-> CDP-ethanolamine(1-) + 1,2-diacyl-sn-glycerol  (intracellular)
   Genes: LOC6628880 or LOC6633937

15. CTP:1,2-diacyl-sn-glycerol 3-phosphotransferase, EC 2.7.1.174
   H(+) + a 1,2-diacylglycerol-3-phosphate + CDP <-> 1,2-diacyl-sn-glycerol + CTP(3-)  (intracellular)
   Genes: LOC6632741 or Dvir_GJ10957 or LOC6622470 or LOC6622467 or LOC6622441 or LOC6622153 or laza or Dvir_GJ15394 or wun or Dgkepsilon or wun2 or Dgk or Lpin or LOC6630769

16. CTP:choline-phosphate cytidylyltransferase, EC 2.7.7.15
   H(+) + choline phosphate + CTP(3-) <-> H(+) + diphosphate(3-) + CDP-choline(1-)  (intracellular)
   Genes: Pcyt2

17. CTP:ethanolamine-phosphate cytidylyltransferase, EC 2.7.7.14
   H(+) + diphosphate(3-) + CDP-ethanolamine(1-) <-> H(+) + phosphoethanolamine + CTP(3-)  (intracellular)
   Genes: LOC6637013 or LOC6634097

18. ATP:ethanolamine O-phosphotransferase, EC 2.7.1.82
   H(+) + phosphoethanolamine + ADP <-> ethanolamine + ATP  (intracellular)
   Genes: LOC6628213 or eas

19. Phosphatidylethanolamine 2-acylhydrolase, EC 3.1.1.4
   H2O + sn-glycero-3-phosphoethanolamine zwitterion <-> H(+) + fatty acid anion + 1-acyl-sn-glycero-3-phosphoethanolamine  (intracellular)
   Genes: iPLA2-VIA or GXIVsPLA2 or LOC6634870 or LOC6633565 or GIIIspla2 or LOC6626207 or sPLA2

20. 1-Acyl-sn-glycero-3-phosphoethanolamine aldehydohydrolase, EC 3.1.1.5
   H2O + 1-acyl-sn-glycero-3-phosphoethanolamine <-> H(+) + sn-glycero-3-phosphoethanolamine zwitterion + fatty acid anion  (intracellular)
   Genes: sws

21. L-2-Lysophosphatidylethanolamine aldehydohydrolase, EC 3.1.1.5
   H2O + 2-acyl-sn-glycero-3-phosphoethanolamine <-> sn-glycero-3-phosphoethanolamine zwitterion + fatty acid anion  (intracellular)
   Genes: Apt1 or sws

22. R02744, EC 3.1.1.5
   H2O + 2-acylglycerophosphocholine <-> H(+) + L-alpha-glycerophosphocholine + fatty acid anion  (intracellular)
   Genes: Apt1 or sws

23. 1-Acyl-sn-glycero-3-phosphocholine acylhydrolase, EC 3.1.1.4, 3.1.1.5
   H2O + 1-acylglycerophosphocholine <-> L-alpha-glycerophosphocholine + fatty acid anion  (intracellular)
   Genes: sws or LOC6628317

24. Acyl-CoA:1-acyl-sn-glycero-3-phosphoethanolamine O-acyltransferase, EC 2.3.1.23, 2.3.1.51
   CoA + sn-glycero-3-phosphoethanolamine zwitterion <-> acyl-CoA + 1-acyl-sn-glycero-3-phosphoethanolamine  (intracellular)
   Genes: nes

25. acyl-CoA:1-acyl-sn-glycero-3-phosphoinositol O-acyltransferase, EC 2.3.1.-, 2.3.1.51
   CoA + a 1-phosphatidyl-1D-myo-inositol <-> acyl-CoA + 1-acylglycerophosphoinositol  (intracellular)
   Genes: frj or LOC6623865

26. R09037, EC 2.3.1.-
   CoA + a cardiolipin <-> a monolysocardiolipin + acyl-CoA  (intracellular)
   Genes: Taz

27. acyl-CoA:1-acyl-sn-glycero-3-phosphoglycerol O-acyltransferase, EC 2.3.1.-, 2.3.1.51
   CoA + sn-glycerol 3-phosphate(2-) <-> acyl-CoA + 1-acyl-sn-glycero-3-phosphoglycerol  (intracellular)
   Genes: LPCAT

28. acyl-CoA:1-acyl-sn-glycero-3-phosphoserine O-acyltransferase, EC 2.3.1.-, 2.3.1.51
   CoA + 3-sn-phosphatidyl-L-serine <-> 1-acyl-sn-glycero-3-phosphoserine + acyl-CoA  (intracellular)
   Genes: nes

29. Phsophatidyl-L-serine carboxy-lyase, EC 4.1.1.65
   H(+) + 3-sn-phosphatidyl-L-serine <-> CO(2) + sn-glycero-3-phosphoethanolamine zwitterion  (intracellular)
   Genes: Pisd

30. sn-Glycerol-3-phosphate:NAD+ 2-oxidoreductase, EC 1.1.1.261, 1.1.1.8, 1.1.1.94
   H(+) + NADH(2-) + glycerone phosphate <-> sn-glycerol 3-phosphate(2-) + NAD(+)  (intracellular)
   Genes: LOC6629022 or Gpdh2

31. sn-Glycerol-3-phosphate:(acceptor) 2-oxidoreductase, EC 1.1.5.3, 1.1.99.5
   H(+) + sn-glycerol 3-phosphate(2-) + FAD <-> H(+) + FADH2 + glycerone phosphate  (intracellular)
   Genes: Gpo3 or Gpo2 or Gpo1

32. CDP-diacylglycerol:sn-glycerol-3-phosphate 3-phosphatidyltransferase, EC 2.7.8.5
   H(+) + CMP + 3-(3-sn-phosphatidyl)-sn-glycerol 1-phosphate <-> a CDP-diacylglycerol + sn-glycerol 3-phosphate(2-)  (intracellular)
   Genes: PGS1

33. CDP-diacylglycerol:phosphatidylglycerol 3-phosphatidyltransferase, EC 2.7.8.-, 2.7.8.5
   H(+) + CMP + a cardiolipin <-> a CDP-diacylglycerol + sn-glycerol 3-phosphate(2-)  (intracellular)
   Genes: CLS

34. R07390, EC 2.7.8.-
   alditol + a cardiolipin <-> 2 sn-glycerol 3-phosphate(2-)  (intracellular)
   Genes: CLS

35. ATP:choline phosphotransferase, EC 2.7.1.32
   H(+) + choline phosphate + ADP <-> ATP + choline  (intracellular)
   Genes: LOC6628213

36. Acetylcholine aectylhydrolase, EC 3.1.1.7, 3.1.1.8
   H2O + acetylcholine <-> H(+) + acetate + choline  (intracellular)
   Genes: Ace

37. Acetyl-CoA:choline O-acetyltransferase, EC 2.3.1.6
   CoA + acetylcholine <-> acetyl-CoA(4-) + choline  (intracellular)
   Genes: ChAT

38. Phosphocholine phosphohydrolase, EC 2.7.7.15, 3.1.3.75
   H2O + choline phosphate <-> phosphate + choline  (intracellular)
   Genes: LOC6628213

Genes: LOC6622470, LOC6622467, LOC6622441, LOC6622153, laza, wun, wun2, Lpin, LOC6632741, Dvir_GJ10957, Dvir_GJ15394, Dgkepsilon, Dgk, LOC6630769, LOC6623865, mino, Gpat4, Pis, Pss, Gnpat, nes, LPCAT, Pcyt2, LOC6628213, Ace, ChAT, LOC6637013, LOC6634097, eas, iPLA2-VIA, GXIVsPLA2, LOC6634870, LOC6633565, GIIIspla2, LOC6626207, sPLA2, Pld3, Pld, LOC6629022, Gpdh2, Gpo3, Gpo2, Gpo1, LOC6628880, LOC6633937, sws, Apt1, Cds, Pisd, LOC6628317, PGS1, CLS, frj, Taz